Organism: Clostridium thermopalmarium DSM 5974. Proteins placed by automatic annotation (unreviewed entries).

Member: N-acetylglucosaminyldiphosphoundecaprenol N-acetyl-beta-D-mannosaminyltransferase (EC 2.4.1.187). Genes: tagA (CPAL_06380, A0A2T0AXB4)
  UDP-N-acetyl-alpha-D-mannosamine + N-acetyl-alpha-D-glucosaminyl-di-trans,octa-cis-undecaprenyl diphosphate = N-acetyl-beta-D-mannosaminyl-(1->4)-N-acetyl-alpha-D-glucosaminyl di-trans,octa-cis-undecaprenyl diphosphate + UDP + H(+) [RHEA:16053]

Pathway: teichoic acid biosynthesis (cell wall biogenesis) in Clostridium thermopalmarium DSM 5974.
